L-isoleucine biosynthesis in Fuerstiella marisgermanici

Class: Amino-acid biosynthesis. Proteins placed by automatic annotation (unreviewed entries).

Sub-pathway: 2-oxobutanoate from L-threonine
Step 1 of 1: threonine ammonia-lyase (EC 4.3.1.19). Genes: ilvA (Fuma_03239, A0A1P8WHT0)
  L-threonine = 2-oxobutanoate + NH4(+) [RHEA:22108]

Sub-pathway: 2-oxobutanoate from pyruvate
Step 1 of 3: (R)-citramalate synthase (EC 2.3.3.21). Genes: leuA_1 (Fuma_03358, A0A1P8WI46)
  pyruvate + acetyl-CoA + H2O = (3R)-citramalate + CoA + H(+) [RHEA:19045]

Sub-pathway: L-isoleucine from 2-oxobutanoate
Step 1 of 4: acetolactate synthase (EC 2.2.1.6). Genes: ilvB (Fuma_02390, A0A1P8WFC9), ilvH (Fuma_04212, A0A1P8WKJ2)
  2 pyruvate + H(+) = (2S)-2-acetolactate + CO2 [RHEA:25249]
Step 2 of 4: ketol-acid reductoisomerase (NADP(+)) (EC 1.1.1.86); ketol-acid reductoisomerase [NAD(P)(+)] (EC 1.1.1.383). Genes: ilvC (Fuma_04211, A0A1P8WKJ7)
  (2R)-2,3-dihydroxy-3-methylbutanoate + NADP(+) = (2S)-2-acetolactate + NADPH + H(+) [RHEA:22068]
  (2R,3R)-2,3-dihydroxy-3-methylpentanoate + NADP(+) = (S)-2-ethyl-2-hydroxy-3-oxobutanoate + NADPH + H(+) [RHEA:13493]
Step 3 of 4: dihydroxy-acid dehydratase (EC 4.2.1.9). Genes: ilvD_1 (Fuma_02396, A0A1P8WFD7)
  (2R,3R)-2,3-dihydroxy-3-methylpentanoate = (S)-3-methyl-2-oxopentanoate + H2O [RHEA:27694]
  (2R)-2,3-dihydroxy-3-methylbutanoate = 3-methyl-2-oxobutanoate + H2O [RHEA:24809]
Step 4 of 4: branched-chain-amino-acid transaminase (EC 2.6.1.42). Genes: ilvE_2 (Fuma_05802, A0A1P8WQ05)
  L-isoleucine + 2-oxoglutarate = (S)-3-methyl-2-oxopentanoate + L-glutamate [RHEA:24801]
  L-valine + 2-oxoglutarate = 3-methyl-2-oxobutanoate + L-glutamate [RHEA:24813]
  L-leucine + 2-oxoglutarate = 4-methyl-2-oxopentanoate + L-glutamate [RHEA:18321]
